Organism: Gloeomargarita lithophora Alchichica-D10. Proteins placed by automatic annotation (unreviewed entries).

Member: tRNA (guanine(46)-N(7))-methyltransferase (EC 2.1.1.33). Genes: trmB (GlitD10_2990, A0A1J0AHD4)
  guanosine(46) in tRNA + S-adenosyl-L-methionine = N(7)-methylguanosine(46) in tRNA + S-adenosyl-L-homocysteine [RHEA:42708]

Pathway: N(7)-methylguanine-tRNA biosynthesis (trna modification) in Gloeomargarita lithophora Alchichica-D10.
